L-proline biosynthesis in Corynebacterium maris DSM 45190

Class: Amino-acid biosynthesis. Proteins placed by automatic annotation (unreviewed entries).

Sub-pathway: L-glutamate 5-semialdehyde from L-glutamate
Step 1 of 2: glutamate 5-kinase (EC 2.7.2.11). Genes: proB (B841_10030, S5TLB8)
  L-glutamate + ATP = L-glutamyl 5-phosphate + ADP [RHEA:14877]
Step 2 of 2: glutamate-5-semialdehyde dehydrogenase (EC 1.2.1.41). Genes: proA (B841_10015, S5T4E7)
  L-glutamate 5-semialdehyde + phosphate + NADP(+) = L-glutamyl 5-phosphate + NADPH + H(+) [RHEA:19541]

Sub-pathway: L-proline from L-glutamate 5-semialdehyde
Step 1 of 1: pyrroline-5-carboxylate reductase (EC 1.5.1.2). Genes: proC (B841_02090, S5TG46)
  L-proline + NAD(+) = (S)-1-pyrroline-5-carboxylate + NADH + 2 H(+) [RHEA:14105]
  L-proline + NADP(+) = (S)-1-pyrroline-5-carboxylate + NADPH + 2 H(+) [RHEA:14109]
